One subsystem of 1347903.3 (emmamglass/ProbioticsAndWomensHealth), a genome-scale metabolic model of Lederbergia wuyishanensis: 13 reactions and 16 genes.
The model file names no subsystems; reactions are grouped by the subsystem or pathway that their identifiers have in BiGG, VMH, KEGG or MetaCyc, so a group may be only a fragment of its pathway.
The model names genes by KEGG entries, such as bfd:NCTC4823_03602. These are probably homologs, not this organism's own genes.

reaction | equation | compartment | EC | gene rule | PMID
CoA:apo-[acyl-carrier-protein] pantetheinephosphotransferase | apo-ACP + CoA <-> Adenosine 3-5-bisphosphate + ACP | cytosol | 2.7.8.-, 2.7.8.7 | bfd:NCTC4823_03602 | -
(R)-Pantoate:NADP+ 2-oxidoreductase | Pantoate + NADP <-> 2-Dehydropantoate + NADPH + H+ | cytosol | 1.1.1.169 | cni:Calni_0201 or bfd:NCTC4823_02583 or tde:TDE0353 | -
3-CH3-2-OXOBUTANOATE-OH-CH3-XFER-RXN | H2O + 3-Methyl-2-oxobutanoate + 5-10-Methylenetetrahydrofolate <-> Tetrahydrofolate + 2-Dehydropantoate | cytosol | 2.1.2.11 | bfd:NCTC4823_02053 | -
Acetolactate Synthase | 2 Pyruvate + H+ -> ALCTT + CO2 | cytosol | 2.2.1.6 | bfd:NCTC4823_00492 or bfd:NCTC4823_00359 or bfd:NCTC4823_00493 | -
2,3-Dihydroxy-3-Methylbutanoate:Nadp+ Oxidoreductase (Isomerizing) | NADPH + H+ + ALCTT <-> 2,3-Dihydroxy-isovalerate + NADP | cytosol | 1.1.1.86 | bfd:NCTC4823_00494 | -
2,3-Dihydroxy-3-methylbutanoate hydro-lyase | 2,3-Dihydroxy-isovalerate -> H2O + 3-Methyl-2-oxobutanoate | cytosol | 4.2.1.9 | bfd:NCTC4823_00490 | -
ATP:pantothenate 4'-phosphotransferase | Pantetheine + ATP <-> Phosphopantetheine + ADP + H+ | cytosol | 2.7.1.33, 2.7.1.34 | bfd:NCTC4823_04141 | -
Pantetheine-Phosphate Adenylyltransferase | ATP + Phosphopantetheine -> PPi + Dephospho-CoA | cytosol | 2.7.7.3 | panc:E2636_10610 | -
Dephospho-Coa Kinase | ATP + Dephospho-CoA -> ADP + CoA + H+ | cytosol | 2.7.1.24 | bfd:NCTC4823_01380 or amyc:CU254_22845 | -
ATP:pantothenate 4'-phosphotransferase | ATP + PAN <-> ADP + H+ + 4-phosphopantothenate | cytosol | 2.7.1.33 | bfd:NCTC4823_04141 | -
(R)-4'-Phosphopantothenate:L-Cysteine Ligase | 4-phosphopantothenate + CTP + L-Cysteine -> PPi + CMP + 2 H+ + (R)-4'-Phosphopantothenoyl-L-cysteine | cytosol | 6.3.2.5 | tar:TALC_00144 or bfd:NCTC4823_02532 | -
N-[(R)-4'-Phosphopantothenoyl]-L-cysteine carboxy-lyase | (R)-4'-Phosphopantothenoyl-L-cysteine + H+ -> Phosphopantetheine + CO2 | cytosol | 4.1.1.36 | tar:TALC_00144 or bfd:NCTC4823_02532 | -
ATP:pantothenate 4'-phosphotransferase | N-Pantothenoylcysteine + ATP <-> ADP + H+ + (R)-4'-Phosphopantothenoyl-L-cysteine | cytosol | 2.7.1.33 | bfd:NCTC4823_04141 | -

Genes: bfd:NCTC4823_03602, cni:Calni_0201, bfd:NCTC4823_02583, tde:TDE0353, bfd:NCTC4823_01380, amyc:CU254_22845, tar:TALC_00144, bfd:NCTC4823_02532, bfd:NCTC4823_00492, bfd:NCTC4823_00359, bfd:NCTC4823_00493, panc:E2636_10610, bfd:NCTC4823_00494, bfd:NCTC4823_02053, bfd:NCTC4823_00490, bfd:NCTC4823_04141

Subsystem: Pantothenate and CoA biosynthesis